A KEGG organism pathway
Organism: Sphingomonas melonis (Prokaryotes > Bacteria > Alphaproteobacteria > Sphingomonas)
Derived from the reference map by orthology, which does not show that the pathway is active here.

[Reactions]
L-Glutamate => 2-Oxoglutarate. L-Glutamate + NAD+ + H2O <=> 2-Oxoglutarate + Ammonia + NADH + H+ (R00243, EC 1.4.1.2). Catalysed by glutamate dehydrogenase: BJP26_06840.
Taurine => 5-L-Glutamyl-taurine. (5-L-Glutamyl)-peptide + Taurine <=> Peptide + 5-L-Glutamyl-taurine (R01687, EC 2.3.2.2). Catalysed by gamma-glutamyltranspeptidase / glutathione hydrolase: BJP26_13315, BJP26_18065.
L-Alanine <=> Pyruvate. L-Alanine + NAD+ + H2O <=> Pyruvate + Ammonia + NADH + H+ (R00396, EC 1.4.1.1). Catalysed by alanine dehydrogenase: BJP26_17160.

This pathway is Taurine and hypotaurine metabolism - Sphingomonas melonis.
KEGG pathway smy00430
Class: Metabolism > Metabolism of other amino acids
